Terpenoid backbone biosynthesis - Borrelia recurrentis
KEGG pathway bre00900
Organism: Borrelia recurrentis (Prokaryotes > Bacteria > Spirochaetota > Borrelia)
Projected from a reference pathway through KEGG orthologs, so not all of it need apply to this organism.
Class: Metabolism > Metabolism of terpenoids and polyketides

C5 isoprenoid biosynthesis, mevalonate pathway (module M00095, partly present):
1. Acetyl-CoA <=> Acetoacetyl-CoA. 2 Acetyl-CoA <=> CoA + Acetoacetyl-CoA (R00238, EC 2.3.1.9). Catalysed by acetyl-CoA C-acetyltransferase: fadA (BRE_111).
2. Acetoacetyl-CoA + Acetyl-CoA => (S)-3-Hydroxy-3-methylglutaryl-CoA. (S)-3-Hydroxy-3-methylglutaryl-CoA + CoA <=> Acetyl-CoA + H2O + Acetoacetyl-CoA (R01978, EC 2.3.3.10). Catalysed by hydroxymethylglutaryl-CoA synthase: BRE_689.
3. (S)-3-Hydroxy-3-methylglutaryl-CoA => (R)-Mevalonate. Reaction R02082. No gene is listed for this step.
4. (R)-Mevalonate => (R)-5-Phosphomevalonate. ATP + (R)-Mevalonate <=> ADP + (R)-5-Phosphomevalonate (R02245, EC 2.7.1.36). Catalysed by mevalonate kinase: mvaK (BRE_694).
5. (R)-5-Phosphomevalonate => (R)-5-Diphosphomevalonate. ATP + (R)-5-Phosphomevalonate <=> ADP + (R)-5-Diphosphomevalonate (R03245, EC 2.7.4.2). Catalysed by phosphomevalonate kinase: BRE_693.
6. (R)-5-Diphosphomevalonate => Isopentenyl diphosphate. ATP + (R)-5-Diphosphomevalonate <=> ADP + Orthophosphate + Isopentenyl diphosphate + CO2 (R01121, EC 4.1.1.33). Catalysed by diphosphomevalonate decarboxylase: mvaD (BRE_692).
7. Isopentenyl diphosphate <=> Dimethylallyl diphosphate (R01123, EC 5.3.3.2). Catalysed by isopentenyl-diphosphate Delta-isomerase: BRE_690.

Further reactions:
* (S)-3-Hydroxy-3-methylglutaryl-CoA <=> (R)-Mevalonate. (R)-Mevalonate + CoA + 2 NAD+ <=> (S)-3-Hydroxy-3-methylglutaryl-CoA + 2 NADH + 2 H+ (R02081, EC 1.1.1.88). Catalysed by hydroxymethylglutaryl-CoA reductase: mvaA (BRE_691).
* trans,trans-Farnesyl diphosphate => di-trans,poly-cis-Undecaprenyl diphosphate. trans,trans-Farnesyl diphosphate + 8 Isopentenyl diphosphate <=> di-trans,poly-cis-Undecaprenyl diphosphate + 8 Diphosphate (R06447, EC 2.5.1.31). Catalysed by undecaprenyl diphosphate synthase: uppS (BRE_122).
